Fructose and mannose metabolism in unclassified Bacteroides (metagenomic species pangenome msp_0219)
Subsystem of Gut microbiome atlas model msp_0219, a genome-scale metabolic model of unclassified Bacteroides (metagenomic species pangenome msp_0219). It holds 12 reactions.
The model file names no subsystems; reactions are grouped by the subsystem or pathway that their identifiers have in BiGG, VMH, KEGG or MetaCyc, so a group may be only a fragment of its pathway.

1. D-Mannose 6-phosphate 1,6-phosphomutase, EC 5.4.2.8
   D-mannose-6-phosphate ⇌ D-Mannose1-phosphate  (cytosol)

2. GTP:alpha-D-mannose-1-phosphate guanylyltransferase, EC 2.7.7.13
   GTP + D-Mannose1-phosphate ⇌ PPi + GDP-mannose  (cytosol)

3. GDPmannose 4,6-hydro-lyase, EC 4.2.1.47
   GDP-mannose → H2O + GDP-4-dehydro-D-rhamnose  (cytosol)

4. GDP-L-fucose:NADP+ 4-oxidoreductase (3,5-epimerizing), EC 1.1.1.271
   NADPH + H+ + GDP-4-dehydro-D-rhamnose → NADP + GDP-L-fucose  (cytosol)

5. L-Fuculose-1-phosphate lactaldehyde-lyase, EC 4.1.2.17
   L-Fuculose1-phosphate ⇌ Glycerone-phosphate + L-Lactaldehyde  (cytosol)

6. L-Rhamnulose-1-phosphate lactaldehyde-lyase, EC 4.1.2.19
   L-Rhamnulose 1-phosphate ⇌ Glycerone-phosphate + L-Lactaldehyde  (cytosol)

7. L-Rhamnose ketol-isomerase, EC 5.3.1.14
   L-Rhamnose ⇌ L-Rhamnulose  (cytosol)

8. ATP:L-rhamnulose 1-phosphotransferase, EC 2.7.1.5
   ATP + L-Rhamnulose ⇌ ADP + L-Rhamnulose 1-phosphate  (cytosol)

9. ATP:6-deoxy-L-galactose 1-phosphotransferase, EC 2.7.1.52
   ATP + L-Fucose ⇌ ADP + L-Fucose 1-phosphate  (cytosol)

10. L-Fucose ketol-isomerase, EC 5.3.1.25
   L-Fucose ⇌ L-Fuculose  (cytosol)

11. Protein-N(pai)-phosphohistidine:sugar N(pai)-phosphotransferase, EC 2.7.1.69
   H+ + D-Fructose + Protein N-pros-phosphohistidine → D-fructose-1-phosphate + Protein histidine  (cytosol)

12. D-Fructose 1-phosphate D-glyceraldehyde-3-phosphate-lyase, EC 4.1.2.13
   D-fructose-1-phosphate → Glycerone-phosphate + D-Glyceraldehyde  (cytosol)